UDP-alpha-D-glucuronate biosynthesis in Pterulicium gracile

Class: Nucleotide-sugar biosynthesis. Proteins placed by automatic annotation (unreviewed entries).

Sub-pathway: UDP-alpha-D-glucuronate from UDP-alpha-D-glucose
Step 1 of 1: UDP-glucose 6-dehydrogenase (EC 1.1.1.22). Genes: BDV98DRAFT_563125 (A0A5C3QSL1)
  UDP-alpha-D-glucose + 2 NAD(+) + H2O = UDP-alpha-D-glucuronate + 2 NADH + 3 H(+) [RHEA:23596]
